Organism: Glycine max
Source: SoyCyc table of 20230103 (computationally predicted pathway/genome database)

Steps:
1. D-myo-inositol (1,3,4)-trisphosphate + ATP => H+ + D-myo-inositol (1,3,4,6)-tetrakisphosphate + ADP (EC 2.7.1.159)
   enzyme: inositol 1,3,4-triphosphate 6 kinase, encoded by Glyma.16G092200, Glyma.04G088000, Glyma.17G089000, Glyma.20G136300, Glyma.10G255000, Glyma.11G218500, Glyma.09G206100, Glyma.06G089800, Glyma.18G038800
2. D-myo-inositol (1,3,4,6)-tetrakisphosphate + ATP => H+ + 1D-myo-inositol (1,2,3,4,6)-pentakisphosphate + ADP (EC 2.7.1)
   no enzyme is linked to this step in the database
3. 1D-myo-inositol (1,2,3,4,6)-pentakisphosphate + ATP => H+ + phytate + ADP (EC 2.7.1.140)
   no enzyme is linked to this step in the database
4. D-myo-inositol (1,3,4)-trisphosphate + ATP => H+ + D-myo-inositol (1,3,4,5)-tetrakisphosphate + ADP (EC 2.7.1.159)
   enzyme: myo-inositol polyphosphate kinase, encoded by Glyma.16G092200, Glyma.04G088000, Glyma.17G089000, Glyma.20G136300, Glyma.10G255000, Glyma.11G218500, Glyma.09G206100, Glyma.06G089800, Glyma.18G038800
5. D-myo-inositol (1,3,4,5)-tetrakisphosphate + ATP => H+ + D-myo-inositol 1,3,4,5,6-pentakisphosphate + ADP (EC 2.7.1.151)
   no enzyme is linked to this step in the database
6. D-myo-inositol (1,3,4,6)-tetrakisphosphate + ATP => H+ + D-myo-inositol 1,3,4,5,6-pentakisphosphate + ADP (EC 2.7.1.140)
   no enzyme is linked to this step in the database
   follows step 1
7. ATP + D-myo-inositol 1,3,4,5,6-pentakisphosphate => ADP + phytate + H+ (EC 2.7.1.158)
   enzyme: inositol-1,3,4,5,6-pentakisphosphate 2-kinase, encoded by Glyma.16G092200, Glyma.04G030000, Glyma.01G016700, Glyma.09G206100, Glyma.14G072200, Glyma.06G030100
   follows step 5

Genes (13): Glyma.16G092200, Glyma.04G088000, Glyma.17G089000, Glyma.20G136300, Glyma.10G255000, Glyma.11G218500, Glyma.09G206100, Glyma.06G089800, Glyma.18G038800, Glyma.04G030000, Glyma.01G016700, Glyma.14G072200, Glyma.06G030100

The pathway described above is: lipid-dependent phytate biosynthesis II (via Ins(1,3,4)P3)

Identifier: PWY-4562
Synonyms: lipid-dependent phytic acid biosynthesis II (via Ins(1,3,4)P3); lipid-dependent InsP6 biosynthesis II (via Ins(1,3,4)P3)
Pathway class: Cyclitol Degradation; Cyclitols Biosynthesis
Linked pathways: D-myo-inositol 1,3,4,5,6-pentakisphosphate -> lipid-dependent phytate biosynthesis I (via Ins(1,4,5)P3)

Summary (from the reference record of this pathway):
General Information: Phytate (phytic acid) is the most abundant myo-inositol phosphate (hexakisphosphate) in plant cells. Phytate serves as a storage form of myo-inositol, phosphate and mineral nutrients for utilization during seed germination and seedling growth. It is deposited within single-membrane storage organelles referred to as protein bodies and is usually present as mixed complexes with minerals (K+, Mg2+, Ca2+, Fe2+, Zn2+) known as phytin [PMID 11590064, 8744268]. Up to 80% of the total seed phosphorus is stored in phytin [PMID 15700415]. Although phytate is found in large quantities in seeds, it is also present in other plant tissues and organs such as pollen, roots, tuber and turions (for review see [PMID 14568069]). The potential of phytate to form very stable complexes with mineral and proteins confers upon this molecule its notorious antinutritional properties. Humans and monogastric animals lack the hydrolytic phytases in their digestive tract. Therefore, the high concentrations of phytate in food grains and its ability to chelate mineral cations compromise mineral absorption. Undigested phytate in animal waste also contributes to eutrophication and environmental phosphorus pollution [PMID 11590064, 11906835]. Currently, little is known of the biosynthesis of phytate. There appears to be several routes of synthesis: a lipid-dependent route which uses Ins(1,4,5)P3 produced from phosphatidylinositol 4,5-biphosphate hydrolysis by phospholipase C (see phospholipases), and a lipid-independent route relying on the phosphorylation of myo-inositol or Ins(3)P. This Pathway in Plants: In this pathway, phytate is also obtained from the successive phosphorylation of Ins(1,4,5)P3 released from PtdIns(4,5)P2 (phosphatidylinositol 4,5-biphosphate) by the action of a specific phospholipase C, as is the case in lipid-dependent phytate biosynthesis I (via Ins(1,4,5)P3). The utilization of lipid-derived Ins(1,4,5)P3, however, is indirect in that it first requires the conversion of Ins(1,4,5)P3 to Ins(1,3,4)P3. This presumably occurs through the action of a 3-kinase which produces Ins(1,3,4,5)P4, which is then hydrolyzed by a 5-phosphatase to produce Ins(1,3,4)P3 [PMID 14568069]. Ins(1,3,4)P3 is then converted by a type of Ins trisphosphate kinases which do not recognize Ins(1,4,5)P3 as substrate: an Ins(1,3,4)P3 5-/6-kinase. The following phosphorylation steps are catalyzed by the same enzymes used in lipid-dependent phytate biosynthesis I (via Ins(1,4,5)P3): an Ins(1,4,5)P3 3-/5-/6-kinase, which in Arabidopsis thaliana is encoded by two genes, AtIPK2α andAtIPK2β; and an inositol polyphosphate 2-kinase, encoded by the Arabidopsis AtIPK1 gene. All of these proteins can catalyze the conversion of several inositol phosphates.
